Sulfur metabolism - Jatropha curcas (Barbados nut)
KEGG pathway jcu00920
Organism: Jatropha curcas (Barbados nut) (Eukaryotes > Plants > Eudicots > Spurge family)
Derived from the reference map by orthology, which does not show that the pathway is active here.
Class: Metabolism > Energy metabolism

Sulfur is an essential element for life and the metabolism of organic sulfur compounds plays an important role in the global sulfur cycle. Sulfur occurs in various oxidation states ranging from +6 in sulfate to -2 in sulfide (H2S). Sulfate reduction can occur in both an energy consuming assimilatory pathway and an energy producing dissimilatory pathway. The assimilatory pathway, which is found in a wide range of organisms, produces reduced sulfur compounds for the biosynthesis of S-containing amino acids and does not lead to direct excretion of sulfide. In the dissimilatory pathway, which is restricted to obligatory anaerobic bacterial and archaeal lineages, sulfate (or sulfur) is the terminal electron acceptor of the respiratory chain producing large quantities of inorganic sulfide. Both pathways start from the activation of sulfate by reaction with ATP to form adenylyl sulfate (APS). In the assimilatory pathway APS is converted to 3'-phosphoadenylyl sulfate (PAPS) and then reduced to sulfite, and sulfite is further reduced to sulfide by the assimilatory sulfite reductase. In the dissimilatory pathway APS is directly reduced to sulfite, and sulfite is further reduced to sulfide by the dissimilatory sulfite reductase. The capacity for oxidation of sulfur is quite widespread among bacteria and archaea, comprising phototrophs and chemolithoautotrophs. The SOX (sulfur-oxidation) system is a well-known sulfur oxidation pathway and is found in both photosynthetic and non-photosynthetic sulfur-oxidizing bacteria. Green sulfur bacteria and purple sulfur bacteria carry out anoxygenic photosynthesis with reduced sulfur compounds such as sulfide and elemental sulfur, as well as thiosulfate (in some species with the SOX system), as the electron donor for photoautotrophic growth. In some chemolithoautotrophic sulfur oxidizers (such as Thiobacillus denitrificans), it has been suggested that dissimilatory sulfur reduction enzymes operate in the reverse direction, forming a sulfur oxidation pathway from sulfite to APS and then to sulfate.

Cysteine biosynthesis, serine => cysteine (module M00021, complete in this genome):
Step 1: L-Serine => O-Acetyl-L-serine. L-Serine + Acetyl-CoA <=> O-Acetyl-L-serine + CoA (R00586, EC 2.3.1.30). Catalysed by serine O-acetyltransferase: 105628549, 105633071, SERAT1;1 (105637777).
Step 2: O-Acetyl-L-serine + Hydrogen sulfide => L-Cysteine. O-Acetyl-L-serine + Hydrogen sulfide <=> L-Cysteine + Acetate (R00897, EC 2.5.1.47). Catalysed by cysteine synthase: 105636687, 105631989, 105633095, 105647648, 105647650; L-3-cyanoalanine synthase/ cysteine synthase: CYSC1 (105642966).

Further reactions:
- Sulfate <=> Adenylyl sulfate. ATP + Sulfate <=> Diphosphate + Adenylyl sulfate (R00529, EC 2.7.7.4). Catalysed by 3'-phosphoadenosine 5'-phosphosulfate synthase: 105635362, APS1 (105632055).
- Adenylyl sulfate => 3'-Phosphoadenylyl sulfate. ATP + Adenylyl sulfate <=> ADP + 3'-Phosphoadenylyl sulfate (R00509, EC 2.7.1.25). Catalysed by adenylylsulfate kinase: APK3 (105632626), APK4 (105639849); 3'-phosphoadenosine 5'-phosphosulfate synthase: 105635362, APS1.
- Sulfate <=> Adenylyl sulfate. ADP + Sulfate <=> Orthophosphate + Adenylyl sulfate (R00530, EC 2.7.7.5). Catalysed by sulfate adenylyltransferase (ADP) / adenylylsulfatase: HINT4 (105632262).
- Adenylyl sulfate => Sulfate. Adenylyl sulfate + H2O <=> AMP + Sulfate (R00531, EC 3.6.2.1). Catalysed by sulfate adenylyltransferase (ADP) / adenylylsulfatase: HINT4.
- 3'-Phosphoadenylyl sulfate => Adenylyl sulfate. 3'-Phosphoadenylyl sulfate + H2O <=> Adenylyl sulfate + Orthophosphate (R00508, EC 3.1.3.7). Catalysed by 3'(2'), 5'-bisphosphate nucleotidase: 105649483, 105649448; 3'(2'), 5'-bisphosphate nucleotidase / inositol polyphosphate 1-phosphatase: 105632756.
- Sulfite => Sulfate. Sulfite + Oxygen + H2O <=> Sulfate + Hydrogen peroxide (R00533, EC 1.8.3.1). Catalysed by sulfite oxidase: SOX (105632629).
- O-Succinyl-L-homoserine + Hydrogen sulfide => Succinate + L-Homocysteine. O-Succinyl-L-homoserine + Hydrogen sulfide <=> L-Homocysteine + Succinate (R01288, EC 2.5.1.48). Catalysed by cystathionine gamma-synthase: MTO1 (105644089).
- S-Sulfanylglutathione => Sulfite. S-Sulfanylglutathione + Oxygen + H2O <=> Glutathione + Sulfite (R08678, EC 1.13.11.18). Catalysed by sulfur dioxygenase: 105641376, 105640972.
- Methanethiol => Hydrogen sulfide. Methanethiol + Oxygen + H2O <=> Hydrogen sulfide + Formaldehyde + Hydrogen peroxide (R01851, EC 1.8.3.4). Catalysed by methanethiol oxidase: 105639123.
- Thiosulfate => Sulfite. Thiosulfate + Cyanide ion <=> Sulfite + Thiocyanate (R01931, EC 2.8.1.1). Catalysed by thiosulfate/3-mercaptopyruvate sulfurtransferase: MST1 (105646175).

Modules complete in this genome:
- Cysteine biosynthesis, serine => cysteine (M00021)
